Heme synthesis in Bifidobacterium adolescentis ERR2221193
Subsystem of AGORA2 Bifidobacterium adolescentis ERR2221193, a genome-scale metabolic model of Bifidobacterium adolescentis ERR2221193, version 2.01. It holds 7 reactions and 3 genes.

- Fe2+ + Protoporphyrin => 2 H+ + Protoheme in the cytosol. Ferrochelatase, Cytosol, no gene assigned.
- L-Glutamate 1-semialdehyde <=> 5-Amino-4-oxopentanoate in the cytosol. glutamate-1-semialdehyde aminotransferase (EC 5.4.3.8), no gene assigned.
- 2 5-Amino-4-oxopentanoate => 2 H2O + H+ + Porphobilinogen in the cytosol. Porphobilinogen Synthase (EC 4.2.1.24), encoded by ERR2221193.contigs.RAST.CDS.716.
- H2O + 4 Porphobilinogen => Hydroxymethylbilane + 4 Ammonium in the cytosol. Hydroxymethylbilane Synthase (EC 2.5.1.61, 4.3.1.8), no gene assigned.
- Hydroxymethylbilane => H2O + Uroporphyrinogen III in the cytosol. Uroporphyrinogen-Iii Synthase (EC 4.2.1.75), encoded by ERR2221193.contigs.RAST.CDS.717.
- 4 H+ + Uroporphyrinogen III => 4 CO2 + Coproporphyrinogen III in the cytosol. Uroporphyrinogen Decarboxylase (Uroporphyrinogen Iii) (EC 4.1.1.37), no gene assigned.
- Coproporphyrinogen III + 2 H+ + O2 => 2 CO2 + 2 H2O + Protoporphyrinogen IX in the cytosol. Coproporphyrinogen Oxidase (O2 Required) (EC 1.3.3.3), encoded by ERR2221193.contigs.RAST.CDS.2023.

Genes: ERR2221193.contigs.RAST.CDS.2023, ERR2221193.contigs.RAST.CDS.716, ERR2221193.contigs.RAST.CDS.717